One subsystem of EMBL GEMs Kangiella sediminilitoris KCTC 23892, a genome-scale metabolic model of Kangiella sediminilitoris KCTC 23892: 35 reactions and 20 genes.
The model file names no subsystems; reactions are grouped by the subsystem or pathway that their identifiers have in BiGG, VMH, KEGG or MetaCyc, so a group may be only a fragment of its pathway.

1. 3-deoxy -D-manno-octulosonic -acid 8-phosphate synthase, EC 2.5.1.55
   D-Arabinose 5-phosphate + H2O + Phosphoenolpyruvate -> 3-Deoxy-D-manno-octulosonate 8-phosphate + Phosphate  (cytosol)
   Genes: WP_068992120.1

2. 3-deoxy-manno-octulosonate-8-phosphatase, EC 3.1.3.45
   H2O + 3-Deoxy-D-manno-octulosonate 8-phosphate -> 3-Deoxy-D-manno-2-octulosonate + Phosphate  (cytosol)
   Genes: WP_068992778.1

3. 3-deoxy-manno-octulosonate cytidylyltransferase, EC 2.7.7.38
   CTP + 3-Deoxy-D-manno-2-octulosonate -> CMP-3-deoxy-D-manno-octulosonate + Diphosphate  (cytosol)
   Genes: WP_068991039.1

4. 3-deoxy-D-manno-octulosonic acid transferase, EC 2.4.99.12
   CMP-3-deoxy-D-manno-octulosonate + 2,3,2'3'-Tetrakis(beta-hydroxymyristoyl)-D-glucosaminyl-1,6-beta-D-glucosamine 1,4'-bisphosphate -> CMP + H+ + KDO-lipid IV(A)  (cytosol)
   Genes: WP_083217856.1

5. 3-deoxy-D-manno-octulosonic acid transferase, EC 2.4.99.13
   CMP-3-deoxy-D-manno-octulosonate + KDO-lipid IV(A) -> CMP + H+ + KDO(2)-lipid IV(A)  (cytosol)
   Genes: WP_083217856.1

6. Endotoxin Synthesis (lauroyl transferase), EC 2.3.1.241
   Dodecanoyl-ACP (n-C12:0ACP) + KDO(2)-lipid IV(A) -> Acyl carrier protein + KDO(2)-lipid IV(A) with laurate  (cytosol)
   Genes: WP_068994145.1 or WP_083217849.1

7. UDP-N-acetylglucosamine acyltransferase, EC 2.3.1.129
   (R)-3-Hydroxytetradecanoyl-[acyl-carrier protein] + UDP-N-acetyl-D-glucosamine <-> Acyl carrier protein + UDP-3-O-(3-hydroxytetradecanoyl)-N-acetylglucosamine  (cytosol)
   Genes: WP_068992383.1 or (WP_046561130.1 and WP_068992383.1)

8. UDP-3-O-acetylglucosamine deacetylase, EC 3.5.1.108
   H2O + UDP-3-O-(3-hydroxytetradecanoyl)-N-acetylglucosamine -> Acetate + UDP-3-O-(3-hydroxytetradecanoyl)-D-glucosamine  (cytosol)
   Genes: WP_068992674.1

9. UDP-3-O-(3-hydroxymyristoyl)glucosamine acyltransferase, EC 2.3.1.191
   (R)-3-Hydroxytetradecanoyl-[acyl-carrier protein] + UDP-3-O-(3-hydroxytetradecanoyl)-D-glucosamine -> Acyl carrier protein + H+ + UDP-2,3-bis(3-hydroxytetradecanoyl)glucosamine  (cytosol)
   Genes: WP_068992385.1

10. Lipid A disaccaride synthase, EC 2.4.1.182
   2,3-Bis(3-hydroxytetradecanoyl)-beta-D-glucosaminyl 1-phosphate + UDP-2,3-bis(3-hydroxytetradecanoyl)glucosamine -> H+ + Lipid A Disaccharide + UDP  (cytosol)
   Genes: WP_068992382.1

11. Tetraacyldisaccharide 4'kinase, EC 2.7.1.130
   ATP + Lipid A Disaccharide -> ADP + H+ + 2,3,2'3'-Tetrakis(beta-hydroxymyristoyl)-D-glucosaminyl-1,6-beta-D-glucosamine 1,4'-bisphosphate  (cytosol)
   Genes: WP_068991043.1

12. UDP-sugar hydrolase, EC 3.6.1.54
   H2O + UDP-2,3-bis(3-hydroxytetradecanoyl)glucosamine -> 2 H+ + 2,3-Bis(3-hydroxytetradecanoyl)-beta-D-glucosaminyl 1-phosphate + UMP  (cytosol)
   Genes: WP_068989561.1

13. Endotoxin Synthesis (myristoyl transferase), EC 2.3.1.243
   KDO(2)-lipid IV(A) with laurate + Myristoyl-ACP (n-C14:0ACP) -> Acyl carrier protein + KDO(2)-lipid (A)  (cytosol)

14. Heptosyltransferase I (LPS core synthesis), EC 2.4
   ADP-L-glycero-D-manno-heptose + KDO(2)-lipid (A) -> ADP + H+ + Heptosyl-kdo2-lipidA  (cytosol)

15. Heptosyltransferase II (LPS core synthesis), EC 2
   ADP-L-glycero-D-manno-heptose + Heptosyl-kdo2-lipidA -> ADP + H+ + Heptosyl-heptosyl-kdo2-lipidA  (cytosol)
   Genes: WP_068994271.1

16. Glucosyltransferase (LPS core synthesis) (glucosyl-(1->4Hep1)-heptosyl-(1->3)-heptosyl-(1->5)-kdo2-lipidA)
   Heptosyl-heptosyl-kdo2-lipidA + UDPglucose -> H+ + UDP + Glucosyl-heptosyl-heptosyl-kdo2-lipidA  (cytosol)
   Genes: WP_083217842.1

17. Heptosyltransferase (LPS core synthesis) (heptosyl-(1->3Hep2)-glucosyl-(1->4Hep1)-heptosyl-(1->3)-heptosyl-(1->5)-kdo2-lipidA)
   ADP-L-glycero-D-manno-heptose + Glucosyl-heptosyl-heptosyl-kdo2-lipidA -> ADP + H+ + Heptosyl-glucosyl-heptosyl-heptosyl-kdo2-lipidA  (cytosol)

18. Geobacter metallireucens modelified lipid A transport via ABC system (periplasm)
   ATP [cytosol] + H2O [cytosol] + Heptosyl-glucosyl-heptosyl-heptosyl-kdo2-lipidA [cytosol] -> ADP [cytosol] + H+ [cytosol] + Phosphate [cytosol] + Heptosyl-glucosyl-heptosyl-heptosyl-kdo2-lipidA [periplasm]

19. 4-amino-4-deoxy-L-arabinotransferase (LPS lipid A modification, periplasmic face of membrane))
   Undecaprenyl phosphate-4-amino-4-deoxy-L-arabinose + Heptosyl-glucosyl-heptosyl-heptosyl-kdo2-lipidA -> Undecaprenyl phosphate + 4-Amino-4-deoxy-L-arabinose modified core oligosaccharide lipid A (G. metallireducens, variant 1)  (periplasm)

20. G. metallireducens core lipid A transport via ABC system (periplasm to extracellular)
   ATP [cytosol] + H2O [cytosol] + 4-Amino-4-deoxy-L-arabinose modified core oligosaccharide lipid A (G. metallireducens, variant 1) [periplasm] -> ADP [cytosol] + H+ [cytosol] + Phosphate [cytosol] + 4-Amino-4-deoxy-L-arabinose modified core oligosaccharide lipid A (G. metallireducens, variant 1) [extracellular space]

21. Undecaprenyl phosphate transport (cytoplasm to periplasm)
   Undecaprenyl phosphate [periplasm] -> Undecaprenyl phosphate [cytosol]

22. Lipid A transport via ABC system (periplasm)
   ATP [cytosol] + H2O [cytosol] + KDO(2)-lipid (A) [cytosol] -> ADP [cytosol] + H+ [cytosol] + Phosphate [cytosol] + KDO(2)-lipid (A) [periplasm]
   Genes: WP_068991048.1

23. Lipid A transport via vector (periplasm to extracellular)
   KDO(2)-lipid (A) [periplasm] -> KDO(2)-lipid (A) [extracellular space]

24. Endotoxin Synthesis (palmitoleoyl ACP)
   Cis-hexadec-9-enoyl-[acyl-carrier protein] (n-C16:1) + KDO(2)-lipid IV(A) -> Acyl carrier protein + KDO(2)-lipid IV(A) with palmitoleoyl  (cytosol)
   Genes: WP_083217849.1

25. Endotoxin Synthesis (myristoyl transferase)
   KDO(2)-lipid IV(A) with palmitoleoyl + Myristoyl-ACP (n-C14:0ACP) -> Acyl carrier protein + Cold adapted KDO(2)-lipid (A)  (cytosol)

26. Lipid (cold) A transport via ABC system (periplasm)
   ATP [cytosol] + H2O [cytosol] + Cold adapted KDO(2)-lipid (A) [cytosol] -> ADP [cytosol] + H+ [cytosol] + Phosphate [cytosol] + Cold adapted KDO(2)-lipid (A) [periplasm]
   Genes: WP_068991048.1

27. Cold lipid A transport via vector (periplasm to extracellular)
   Cold adapted KDO(2)-lipid (A) [periplasm] -> Cold adapted KDO(2)-lipid (A) [extracellular space]

28. Sedoheptulose 7-phosphate isomerase, EC 5.3.1.28
   Sedoheptulose 7-phosphate -> D-Glycero-D-manno-heptose 7-phosphate  (cytosol)
   Genes: WP_068992733.1

29. D-glycero-D-manno-heptose 7-phosphate kinase
   ATP + D-Glycero-D-manno-heptose 7-phosphate -> ADP + D-Glycero-D-manno-heptose 1,7-bisphosphate + H+  (cytosol)
   Genes: WP_068993036.1

30. D-glycero-D-manno-heptose 1,7-bisphosphate phosphatase
   D-Glycero-D-manno-heptose 1,7-bisphosphate + H2O -> D-Glycero-D-manno-heptose 1-phosphate + Phosphate  (cytosol)

31. D-glycero-D-manno-hepose 1-phosphate adenyltransferase, EC 2.7.7.70
   ATP + D-Glycero-D-manno-heptose 1-phosphate + H+ -> ADP-D-glycero-D-manno-heptose + Diphosphate  (cytosol)
   Genes: WP_068993036.1

32. ADP-D-glycero-D-manno-heptose epimerase, EC 5.1.3.20
   ADP-D-glycero-D-manno-heptose -> ADP-L-glycero-D-manno-heptose  (cytosol)
   Genes: WP_068990240.1 or WP_068991852.1

33. UDP-glucuronate C-4'' decarboxylase, EC 1.1.1.305
   NAD+ + UDP-D-glucuronate -> CO2 + NADH + UDP-4-keto-pyranose  (cytosol)

34. UDP-4''-ketopentose:UDP-4-amino-4-deoxy-L-arabinose aminotransferase, EC 2.6.1.87
   L-Glutamate + UDP-4-keto-pyranose <-> 2-Oxoglutarate + Uridine 5''-diphospho-{beta}-4-deoxy-4-amino-L-arabinose  (cytosol)

35. Transport (cytoplasm to periplasm)
   Undecaprenyl phosphate-4-amino-4-deoxy-L-arabinose [cytosol] -> Undecaprenyl phosphate-4-amino-4-deoxy-L-arabinose [periplasm]

Subsystem: Lipopolysaccharide Biosynthesis / Recycling